Organism: Candidatus Thiodiazotropha CDECU1, genome GCF_963455295.1 (Gammaproteobacteria); 7 of 12 orthologous groups of one pathway present.

- ribA, GTP cyclohydrolase II (COG0807; EC 3.5.4.25): R2K28_RS13355 (WP_116445374.1, 371 aa)
- RibD1, Diaminohydroxyphosphoribosylaminopyrimidine deaminase (COG0117; EC 3.5.4.26): R2K28_RS13370 (WP_316369744.1, 366 aa)
- RibD2, 5-amino-6-(5-phosphoribosylamino)uracil reductase (COG1985; EC 1.1.1.193): R2K28_RS13370 (WP_316369744.1, 366 aa)
- RibB, 3,4-dihydroxy-2-butanone 4-phosphate synthase (COG0108; EC 4.1.99.12): R2K28_RS13355 (WP_116445374.1, 371 aa)
- RibE, 6,7-dimethyl-8-ribityllumazine synthase (COG0054; EC 2.5.1.78): R2K28_RS13350 (WP_116445375.1, 156 aa)
- RibC, Riboflavin synthase (COG0307; EC 2.5.1.9): R2K28_RS08000 (WP_316369008.1, 206 aa), R2K28_RS13365 (WP_316365063.1, 221 aa)
- RibF1, FAD synthase (COG0196; EC 2.7.7.2): R2K28_RS01815 (WP_316367718.1, 313 aa)
Not found in this genome: gch3 (COG2429), ArfB (COG1402), RibCA (COG1731), RifK (COG1339), RibL (COG0615)

Pathway or system: Riboflavin/FAD biosynthesis.
